Pathway: Folate biosynthesis - Thermodesulfobium acidiphilum
KEGG pathway taci00790
Organism: Thermodesulfobium acidiphilum (Prokaryotes > Bacteria > Thermodesulfobiota > Thermodesulfobium)
Projected from a reference pathway through KEGG orthologs, so not all of it need apply to this organism.
Only part of this genome's gene assignments is listed here.
Class: Metabolism > Metabolism of cofactors and vitamins

[PreQ1 biosynthesis, GTP => 7-Aminomethyl-7-deazaguanine (module M00988, complete in this genome)]
(1) GTP => Formamidopyrimidine nucleoside triphosphate. GTP + H2O <=> Formamidopyrimidine nucleoside triphosphate (R00428, EC 3.5.4.16). Catalysed by GTP cyclohydrolase IA: TDSAC_1725.
(2) Formamidopyrimidine nucleoside triphosphate => 2,5-Diaminopyrimidine nucleoside triphosphate. Formamidopyrimidine nucleoside triphosphate + H2O <=> 2,5-Diaminopyrimidine nucleoside triphosphate + Formate (R05046, EC 3.5.4.16). Catalysed by GTP cyclohydrolase IA: TDSAC_1725.
(3) 2,5-Diaminopyrimidine nucleoside triphosphate <=> 2,5-Diamino-6-(5'-triphosphoryl-3',4'-trihydroxy-2'-oxopentyl)-amino-4-oxopyrimidine (R05048, EC 3.5.4.16). Catalysed by GTP cyclohydrolase IA: TDSAC_1725.
(4) 2,5-Diamino-6-(5'-triphosphoryl-3',4'-trihydroxy-2'-oxopentyl)-amino-4-oxopyrimidine => 7,8-Dihydroneopterin 3'-triphosphate. 7,8-Dihydroneopterin 3'-triphosphate + H2O <=> 2,5-Diamino-6-(5'-triphosphoryl-3',4'-trihydroxy-2'-oxopentyl)-amino-4-oxopyrimidine (R04639, EC 3.5.4.16). Catalysed by GTP cyclohydrolase IA: TDSAC_1725.
(5) 7,8-Dihydroneopterin 3'-triphosphate => 6-Carboxy-5,6,7,8-tetrahydropterin. 7,8-Dihydroneopterin 3'-triphosphate + H2O <=> 6-Carboxy-5,6,7,8-tetrahydropterin + Acetaldehyde + Triphosphate (R09959, EC 4.1.2.50). Catalysed by 6-pyruvoyltetrahydropterin/6-carboxytetrahydropterin synthase: TDSAC_0877, TDSAC_1450.
(6) 6-Carboxy-5,6,7,8-tetrahydropterin => 7-Carboxy-7-carbaguanine. 6-Carboxy-5,6,7,8-tetrahydropterin <=> 7-Carboxy-7-carbaguanine + Ammonia (R10002, EC 4.3.99.3). Catalysed by 7-carboxy-7-deazaguanine synthase: TDSAC_1449.
(7) 7-Carboxy-7-carbaguanine => 7-Cyano-7-carbaguanine. 2 ATP + Ammonia + 7-Carboxy-7-carbaguanine <=> 2 AMP + 2 Diphosphate + 7-Cyano-7-carbaguanine (R09978, EC 6.3.4.20). Catalysed by 7-cyano-7-deazaguanine synthase: TDSAC_1536.
(8) 7-Cyano-7-carbaguanine => 7-Aminomethyl-7-carbaguanine. 7-Aminomethyl-7-carbaguanine + 2 NADP+ <=> 7-Cyano-7-carbaguanine + 2 NADPH + 2 H+ (R07605, EC 1.7.1.13). Catalysed by 7-cyano-7-deazaguanine reductase: TDSAC_1715.

[Further reactions]
  6-(Hydroxymethyl)-7,8-dihydropterin => 6-Hydroxymethyl-7,8-dihydropterin diphosphate. ATP + 6-(Hydroxymethyl)-7,8-dihydropterin <=> AMP + 6-Hydroxymethyl-7,8-dihydropterin diphosphate (R03503, EC 2.7.6.3). Catalysed by 2-amino-4-hydroxy-6-hydroxymethyldihydropteridine diphosphokinase: TDSAC_1727.
  6-(Hydroxymethyl)-7,8-dihydropterin => Dihydropteroate. 6-(Hydroxymethyl)-7,8-dihydropterin + 4-Aminobenzoate <=> Dihydropteroate + H2O (R03066, EC 2.5.1.15). Catalysed by dihydropteroate synthase: TDSAC_1726.
  6-Hydroxymethyl-7,8-dihydropterin diphosphate => Dihydropteroate. 6-Hydroxymethyl-7,8-dihydropterin diphosphate + 4-Aminobenzoate <=> Diphosphate + Dihydropteroate (R03067, EC 2.5.1.15). Catalysed by dihydropteroate synthase: TDSAC_1726.
  Dihydropteroate => Dihydrofolate. ATP + Dihydropteroate + L-Glutamate <=> ADP + Orthophosphate + Dihydrofolate (R02237, EC 6.3.2.12, 6.3.2.17). Catalysed by dihydrofolate synthase / folylpolyglutamate synthase: TDSAC_1312.
  GTP => 2,5-Diamino-6-(5-phospho-D-ribosylamino)pyrimidin-4(3H)-one. GTP + 4 H2O <=> Formate + 2,5-Diamino-6-(5-phospho-D-ribosylamino)pyrimidin-4(3H)-one + 2 Orthophosphate (R00425, EC 3.5.4.25). Catalysed by 3,4-dihydroxy 2-butanone 4-phosphate synthase / GTP cyclohydrolase II: TDSAC_1509.
  7,8-Dihydroneopterin 3'-triphosphate => 6-Pyruvoyltetrahydropterin. 7,8-Dihydroneopterin 3'-triphosphate <=> 6-Pyruvoyltetrahydropterin + Triphosphate (R04286, EC 4.2.3.12). Catalysed by 6-pyruvoyltetrahydropterin/6-carboxytetrahydropterin synthase: TDSAC_0877, TDSAC_1450.
  GTP => (8S)-3',8-Cyclo-7,8-dihydroguanosine 5'-triphosphate. GTP + S-Adenosyl-L-methionine + Reduced acceptor <=> (8S)-3',8-Cyclo-7,8-dihydroguanosine 5'-triphosphate + 5'-Deoxyadenosine + L-Methionine + Acceptor (R09394, EC 4.1.99.22). Catalysed by GTP 3',8-cyclase: TDSAC_0892.
  (8S)-3',8-Cyclo-7,8-dihydroguanosine 5'-triphosphate => Precursor Z. (8S)-3',8-Cyclo-7,8-dihydroguanosine 5'-triphosphate + H2O <=> Precursor Z + Diphosphate (R11372, EC 4.6.1.17). Catalysed by cyclic pyranopterin monophosphate synthase: TDSAC_0893.
  Adenylated molybdopterin => Molybdoenzyme molybdenum cofactor. Adenylated molybdopterin + Molybdate <=> Molybdoenzyme molybdenum cofactor + AMP + H2O (R09735, EC 2.10.1.1). Catalysed by molybdopterin molybdotransferase: TDSAC_0890, TDSAC_0891, TDSAC_0895, TDSAC_1759.
  4-(beta-D-Ribofuranosyl)aniline 5'-phosphate + 6-Hydroxymethyl-7,8-dihydropterin diphosphate => N-[(7,8-Dihydropterin-6-yl)methyl]-4-(beta-D-ribofuranosyl)aniline 5'-phosphate. 6-Hydroxymethyl-7,8-dihydropterin diphosphate + 4-(beta-D-Ribofuranosyl)aniline 5'-phosphate <=> N-[(7,8-Dihydropterin-6-yl)methyl]-4-(beta-D-ribofuranosyl)aniline 5'-phosphate + Diphosphate (R10339, EC 2.5.1.105). Catalysed by 7,8-dihydropterin-6-yl-methyl-4-(beta-D-ribofuranosyl)aminobenzene 5'-phosphate synthase: TDSAC_0176, TDSAC_0748.
  Tetrahydrofolate <=> THF-L-glutamate. ATP + Tetrahydrofolate + L-Glutamate <=> ADP + Orthophosphate + THF-L-glutamate (R00942, EC 6.3.2.17). Catalysed by dihydrofolate synthase / folylpolyglutamate synthase: TDSAC_1312.
  Chorismate => 4-Amino-4-deoxychorismate. Chorismate + L-Glutamine <=> 4-Amino-4-deoxychorismate + L-Glutamate (R01716, EC 2.6.1.85). Catalysed by para-aminobenzoate synthetase component I: TDSAC_0344.
  4-Amino-4-deoxychorismate => 4-Aminobenzoate. 4-Amino-4-deoxychorismate <=> 4-Aminobenzoate + Pyruvate (R05553, EC 4.1.3.38). Catalysed by 4-amino-4-deoxychorismate lyase: TDSAC_0345.
  THF-polyglutamate <=> THF-polyglutamate. ATP + THF-polyglutamate(n) + L-Glutamate <=> ADP + Orthophosphate + THF-polyglutamate(n+1) (R04241, EC 6.3.2.17). Catalysed by dihydrofolate synthase / folylpolyglutamate synthase: TDSAC_1312.

[Modules complete in this genome]
  PreQ1 biosynthesis, GTP => 7-Aminomethyl-7-deazaguanine (M00988)
